A KEGG organism pathway
Organism: Leptospira kobayashii (Prokaryotes > Bacteria > Spirochaetota > Leptospira)
The steps and any description are KEGG's general ones. This genome's genes are matched to them by orthology.

[Reactions]
- Benzoyl phosphate => Benzoate. Benzoyl phosphate + H2O <=> Benzoate + Orthophosphate (R01421, EC 3.6.1.7). Catalysed by acylphosphatase: acyP (LPTSP3_g34650).
- Phenol => 4-Hydroxybenzoate. 4-Hydroxybenzoate <=> Phenol + CO2 (R01238, EC 4.1.1.61). Catalysed by 4-hydroxybenzoate decarboxylase subunit C: ubiD (LPTSP3_g20750).

The pathway described above: Aminobenzoate degradation - Leptospira kobayashii
KEGG pathway lkb00627
Class: Metabolism > Xenobiotics biodegradation and metabolism
